# Teichoic acid biosynthesis - Winmispira thermophila DSM 6192
KEGG pathway sta00552
Organism: Winmispira thermophila DSM 6192 (Prokaryotes > Bacteria > Spirochaetota > Winmispira)
Projected from a reference pathway through KEGG orthologs, so not all of it need apply to this organism.
Class: Metabolism > Glycan biosynthesis and metabolism

Reactions
CDP-choline + (FucNAc4N)1 (GalNAc)2 (Glc)1 (Rib-ol)1 (P)1 (PP-Und)1 => (Cho)1 (FucNAc4N)1 (GalNAc)2 (Glc)1 (Rib-ol)1 (P)2 (PP-Und)1. CDP-choline + G13199 <=> CMP + G13200 (R12821, EC 2.7.8.-). Catalysed by lipopolysaccharide cholinephosphotransferase: STHERM_c15580.
di-trans,poly-cis-Undecaprenyl diphosphate => di-trans,poly-cis-Undecaprenyl phosphate. di-trans,poly-cis-Undecaprenyl diphosphate + H2O <=> di-trans,poly-cis-Undecaprenyl phosphate + Orthophosphate (R05627, EC 3.6.1.27). Catalysed by undecaprenyl-diphosphatase: STHERM_c17870.
UDP-N-acetyl-D-glucosamine + di-trans,poly-cis-Undecaprenyl phosphate => N-Acetyl-alpha-D-glucosaminyl-diphospho-ditrans,octacis-undecaprenol. UDP-N-acetyl-D-glucosamine + di-trans,poly-cis-Undecaprenyl phosphate <=> N-Acetyl-alpha-D-glucosaminyl-diphospho-ditrans,octacis-undecaprenol + UMP (R12859, EC 2.7.8.33). Catalysed by UDP-GlcNAc:undecaprenyl-phosphate/decaprenyl-phosphate GlcNAc-1-phosphate transferase: STHERM_c15760.
N-Acetyl-alpha-D-glucosaminyl-diphospho-ditrans,octacis-undecaprenol + UDP-N-acetyl-D-mannosamine => N-Acetyl-beta-D-mannosaminyl-(1->4)-N-acetyl-alpha-D-glucosaminyl-diphospho-ditrans,octacis-undecaprenol. UDP-N-acetyl-D-mannosamine + N-Acetyl-alpha-D-glucosaminyl-diphospho-ditrans,octacis-undecaprenol <=> N-Acetyl-beta-D-mannosaminyl-(1->4)-N-acetyl-alpha-D-glucosaminyl-diphospho-ditrans,octacis-undecaprenol + UDP (R06129, EC 2.4.1.187). Catalysed by N-acetylglucosaminyldiphosphoundecaprenol N-acetyl-beta-D-mannosaminyltransferase: STHERM_c00410.
UDP-D-glucose + 1,2-Diacyl-sn-glycerol => alpha-Glc-DAG. UDP-D-glucose + 1,2-Diacyl-sn-glycerol <=> UDP + alpha-Glc-DAG (R12902, EC 2.4.1.337). Catalysed by 1,2-diacylglycerol 3-alpha-glucosyltransferase: STHERM_c19520.

Other genes on the map
lytR (STHERM_c10310): membrane-bound protein LytR [K01005; EC 2.7.8.-]
